Sucrose metabolism in Vibrio fortis

Class: Glycan biosynthesis. Proteins placed by automatic annotation (unreviewed entries).

Other members. Genes: VFDL14_11110 (A0A066UG69), VFDL14_14435 (A0A066UQL2)
